Pathway: Fatty acid biosynthesis - Polaribacter haliotis
KEGG pathway phal00061
Organism: Polaribacter haliotis (Prokaryotes > Bacteria > Bacteroidota > Polaribacter)
Genes are placed on KEGG's reference pathway by orthology. The organism may not use every step.
Class: Metabolism > Lipid metabolism

Fatty acid biosynthesis, elongation (module M00083, complete in this genome)
Step 1: Acetyl-[acyl-carrier protein] + Malonyl-[acyl-carrier protein] => Acetoacetyl-[acp]. Acetyl-[acyl-carrier protein] + Malonyl-[acyl-carrier protein] <=> Acetoacetyl-[acp] + CO2 + Acyl-carrier protein (R04355, EC 2.3.1.179, 2.3.1.41). Catalysed by 3-oxoacyl-[acyl-carrier-protein] synthase I: H9I45_10390; 3-oxoacyl-[acyl-carrier-protein] synthase II: fabF (H9I45_11100).
Step 2: Acetoacetyl-[acp] <=> (3R)-3-Hydroxybutanoyl-[acyl-carrier protein]. (3R)-3-Hydroxybutanoyl-[acyl-carrier protein] + NADP+ <=> Acetoacetyl-[acp] + NADPH + H+ (R04533, EC 1.1.1.100). Catalysed by 3-oxoacyl-[acyl-carrier protein] reductase: H9I45_00465, fabG (H9I45_03105), H9I45_06115, H9I45_07170.
Step 3: (3R)-3-Hydroxybutanoyl-[acyl-carrier protein] <=> But-2-enoyl-[acyl-carrier protein]. (3R)-3-Hydroxybutanoyl-[acyl-carrier protein] <=> But-2-enoyl-[acyl-carrier protein] + H2O (R04428, EC 4.2.1.59). Catalysed by 3-hydroxyacyl-[acyl-carrier-protein] dehydratase: H9I45_10395; UDP-3-O-[3-hydroxymyristoyl] N-acetylglucosamine deacetylase / 3-hydroxyacyl-[acyl-carrier-protein] dehydratase: H9I45_03130.
Step 4: But-2-enoyl-[acyl-carrier protein] <=> Butyryl-[acp]. Butyryl-[acp] + NAD+ <=> But-2-enoyl-[acyl-carrier protein] + NADH + H+ (R04429, EC 1.3.1.9). Catalysed by enoyl-[acyl-carrier protein] reductase I: H9I45_16215; enoyl-[acyl-carrier protein] reductase / trans-2-enoyl-CoA reductase (NAD+): H9I45_16085; enoyl-[acyl-carrier protein] reductase II: H9I45_01670. Alternatively: Butyryl-[acp] + NADP+ <=> But-2-enoyl-[acyl-carrier protein] + NADPH + H+ (R04430, EC 1.3.1.10). Catalysed by enoyl-[acyl-carrier protein] reductase I: H9I45_16215.
Step 5: Butyryl-[acp] + Malonyl-[acyl-carrier protein] => 3-Oxohexanoyl-[acp]. Butyryl-[acp] + Malonyl-[acyl-carrier protein] <=> 3-Oxohexanoyl-[acp] + CO2 + Acyl-carrier protein (R04952, EC 2.3.1.179, 2.3.1.41). Catalysed by 3-oxoacyl-[acyl-carrier-protein] synthase I: H9I45_10390; 3-oxoacyl-[acyl-carrier-protein] synthase II: fabF.
Step 6: 3-Oxohexanoyl-[acp] <=> (3R)-3-Hydroxyhexanoyl-[acyl-carrier protein]. (3R)-3-Hydroxyhexanoyl-[acyl-carrier protein] + NADP+ <=> 3-Oxohexanoyl-[acp] + NADPH + H+ (R04953, EC 1.1.1.100). Catalysed by 3-oxoacyl-[acyl-carrier protein] reductase: H9I45_00465, fabG, H9I45_06115, H9I45_07170.
Step 7: (3R)-3-Hydroxyhexanoyl-[acyl-carrier protein] <=> trans-Hex-2-enoyl-[acp]. (3R)-3-Hydroxyhexanoyl-[acyl-carrier protein] <=> trans-Hex-2-enoyl-[acp] + H2O (R04954, EC 4.2.1.59). Catalysed by 3-hydroxyacyl-[acyl-carrier-protein] dehydratase: H9I45_10395; UDP-3-O-[3-hydroxymyristoyl] N-acetylglucosamine deacetylase / 3-hydroxyacyl-[acyl-carrier-protein] dehydratase: H9I45_03130.
Step 8: trans-Hex-2-enoyl-[acp] <=> Hexanoyl-[acp]. Hexanoyl-[acp] + NAD+ <=> trans-Hex-2-enoyl-[acp] + NADH + H+ (R04955, EC 1.3.1.9). Catalysed by enoyl-[acyl-carrier protein] reductase I: H9I45_16215; enoyl-[acyl-carrier protein] reductase / trans-2-enoyl-CoA reductase (NAD+): H9I45_16085; enoyl-[acyl-carrier protein] reductase II: H9I45_01670. Alternatively: Hexanoyl-[acp] + NADP+ <=> trans-Hex-2-enoyl-[acp] + NADPH + H+ (R04956, EC 1.3.1.10). Catalysed by enoyl-[acyl-carrier protein] reductase I: H9I45_16215.
Step 9: Hexanoyl-[acp] + Malonyl-[acyl-carrier protein] => 3-Oxooctanoyl-[acp]. Hexanoyl-[acp] + Malonyl-[acyl-carrier protein] <=> 3-Oxooctanoyl-[acp] + CO2 + Acyl-carrier protein (R04957, EC 2.3.1.179, 2.3.1.41). Catalysed by 3-oxoacyl-[acyl-carrier-protein] synthase I: H9I45_10390; 3-oxoacyl-[acyl-carrier-protein] synthase II: fabF.
Step 10: 3-Oxooctanoyl-[acp] <=> (3R)-3-Hydroxyoctanoyl-[acyl-carrier protein]. (3R)-3-Hydroxyoctanoyl-[acyl-carrier protein] + NADP+ <=> 3-Oxooctanoyl-[acp] + NADPH + H+ (R04536, EC 1.1.1.100). Catalysed by 3-oxoacyl-[acyl-carrier protein] reductase: H9I45_00465, fabG, H9I45_06115, H9I45_07170.
Step 11: (3R)-3-Hydroxyoctanoyl-[acyl-carrier protein] <=> trans-Oct-2-enoyl-[acp]. (3R)-3-Hydroxyoctanoyl-[acyl-carrier protein] <=> trans-Oct-2-enoyl-[acp] + H2O (R04537, EC 4.2.1.59). Catalysed by 3-hydroxyacyl-[acyl-carrier-protein] dehydratase: H9I45_10395; UDP-3-O-[3-hydroxymyristoyl] N-acetylglucosamine deacetylase / 3-hydroxyacyl-[acyl-carrier-protein] dehydratase: H9I45_03130.
Step 12: trans-Oct-2-enoyl-[acp] <=> Octanoyl-[acp]. Octanoyl-[acp] + NAD+ <=> trans-Oct-2-enoyl-[acp] + NADH + H+ (R04958, EC 1.3.1.9). Catalysed by enoyl-[acyl-carrier protein] reductase I: H9I45_16215; enoyl-[acyl-carrier protein] reductase / trans-2-enoyl-CoA reductase (NAD+): H9I45_16085; enoyl-[acyl-carrier protein] reductase II: H9I45_01670. Alternatively: Octanoyl-[acp] + NADP+ <=> trans-Oct-2-enoyl-[acp] + NADPH + H+ (R04959, EC 1.3.1.10). Catalysed by enoyl-[acyl-carrier protein] reductase I: H9I45_16215.
Step 13: Octanoyl-[acp] + Malonyl-[acyl-carrier protein] => 3-Oxodecanoyl-[acp]. Octanoyl-[acp] + Malonyl-[acyl-carrier protein] <=> 3-Oxodecanoyl-[acp] + CO2 + Acyl-carrier protein (R04960, EC 2.3.1.179, 2.3.1.41). Catalysed by 3-oxoacyl-[acyl-carrier-protein] synthase I: H9I45_10390; 3-oxoacyl-[acyl-carrier-protein] synthase II: fabF.
Step 14: 3-Oxodecanoyl-[acp] <=> (3R)-3-Hydroxydecanoyl-[acyl-carrier protein]. (3R)-3-Hydroxydecanoyl-[acyl-carrier protein] + NADP+ <=> 3-Oxodecanoyl-[acp] + NADPH (R04534, EC 1.1.1.100). Catalysed by 3-oxoacyl-[acyl-carrier protein] reductase: H9I45_00465, fabG, H9I45_06115, H9I45_07170.
Step 15: (3R)-3-Hydroxydecanoyl-[acyl-carrier protein] <=> trans-Dec-2-enoyl-[acp]. (3R)-3-Hydroxydecanoyl-[acyl-carrier protein] <=> trans-Dec-2-enoyl-[acp] + H2O (R04535, EC 4.2.1.59). Catalysed by 3-hydroxyacyl-[acyl-carrier-protein] dehydratase: H9I45_10395; UDP-3-O-[3-hydroxymyristoyl] N-acetylglucosamine deacetylase / 3-hydroxyacyl-[acyl-carrier-protein] dehydratase: H9I45_03130.
Step 16: trans-Dec-2-enoyl-[acp] <=> Decanoyl-[acp]. Decanoyl-[acp] + NAD+ <=> trans-Dec-2-enoyl-[acp] + NADH + H+ (R04961, EC 1.3.1.9). Catalysed by enoyl-[acyl-carrier protein] reductase I: H9I45_16215; enoyl-[acyl-carrier protein] reductase / trans-2-enoyl-CoA reductase (NAD+): H9I45_16085; enoyl-[acyl-carrier protein] reductase II: H9I45_01670. Alternatively: Decanoyl-[acp] + NADP+ <=> trans-Dec-2-enoyl-[acp] + NADPH + H+ (R04962, EC 1.3.1.10). Catalysed by enoyl-[acyl-carrier protein] reductase I: H9I45_16215.
Step 17: Decanoyl-[acp] + Malonyl-[acyl-carrier protein] => 3-Oxododecanoyl-[acp]. Decanoyl-[acp] + Malonyl-[acyl-carrier protein] <=> 3-Oxododecanoyl-[acp] + CO2 + Acyl-carrier protein (R04963, EC 2.3.1.179, 2.3.1.41). Catalysed by 3-oxoacyl-[acyl-carrier-protein] synthase I: H9I45_10390; 3-oxoacyl-[acyl-carrier-protein] synthase II: fabF.
Step 18: 3-Oxododecanoyl-[acp] <=> (3R)-3-Hydroxydodecanoyl-[acyl-carrier protein]. (3R)-3-Hydroxydodecanoyl-[acyl-carrier protein] + NADP+ <=> 3-Oxododecanoyl-[acp] + NADPH + H+ (R04964, EC 1.1.1.100). Catalysed by 3-oxoacyl-[acyl-carrier protein] reductase: H9I45_00465, fabG, H9I45_06115, H9I45_07170.
Step 19: (3R)-3-Hydroxydodecanoyl-[acyl-carrier protein] <=> trans-Dodec-2-enoyl-[acp]. (3R)-3-Hydroxydodecanoyl-[acyl-carrier protein] <=> trans-Dodec-2-enoyl-[acp] + H2O (R04965, EC 4.2.1.59). Catalysed by 3-hydroxyacyl-[acyl-carrier-protein] dehydratase: H9I45_10395; UDP-3-O-[3-hydroxymyristoyl] N-acetylglucosamine deacetylase / 3-hydroxyacyl-[acyl-carrier-protein] dehydratase: H9I45_03130.
Step 20: trans-Dodec-2-enoyl-[acp] <=> Dodecanoyl-[acyl-carrier protein]. Dodecanoyl-[acyl-carrier protein] + NAD+ <=> trans-Dodec-2-enoyl-[acp] + NADH + H+ (R04724, EC 1.3.1.9). Catalysed by enoyl-[acyl-carrier protein] reductase I: H9I45_16215; enoyl-[acyl-carrier protein] reductase / trans-2-enoyl-CoA reductase (NAD+): H9I45_16085; enoyl-[acyl-carrier protein] reductase II: H9I45_01670. Alternatively: Dodecanoyl-[acyl-carrier protein] + NADP+ <=> trans-Dodec-2-enoyl-[acp] + NADPH + H+ (R04725, EC 1.3.1.10). Catalysed by enoyl-[acyl-carrier protein] reductase I: H9I45_16215.
Step 21: Dodecanoyl-[acyl-carrier protein] + Malonyl-[acyl-carrier protein] => 3-Oxotetradecanoyl-[acp]. Dodecanoyl-[acyl-carrier protein] + Malonyl-[acyl-carrier protein] <=> 3-Oxotetradecanoyl-[acp] + CO2 + Acyl-carrier protein (R04726, EC 2.3.1.179, 2.3.1.41). Catalysed by 3-oxoacyl-[acyl-carrier-protein] synthase I: H9I45_10390; 3-oxoacyl-[acyl-carrier-protein] synthase II: fabF.
Step 22: 3-Oxotetradecanoyl-[acp] <=> (3R)-3-Hydroxytetradecanoyl-[acyl-carrier protein]. (3R)-3-Hydroxytetradecanoyl-[acyl-carrier protein] + NADP+ <=> 3-Oxotetradecanoyl-[acp] + NADPH + H+ (R04566, EC 1.1.1.100). Catalysed by 3-oxoacyl-[acyl-carrier protein] reductase: H9I45_00465, fabG, H9I45_06115, H9I45_07170.
Step 23: (3R)-3-Hydroxytetradecanoyl-[acyl-carrier protein] <=> trans-Tetradec-2-enoyl-[acp]. (3R)-3-Hydroxytetradecanoyl-[acyl-carrier protein] <=> trans-Tetradec-2-enoyl-[acp] + H2O (R04568, EC 4.2.1.59). Catalysed by 3-hydroxyacyl-[acyl-carrier-protein] dehydratase: H9I45_10395; UDP-3-O-[3-hydroxymyristoyl] N-acetylglucosamine deacetylase / 3-hydroxyacyl-[acyl-carrier-protein] dehydratase: H9I45_03130.
Step 24: trans-Tetradec-2-enoyl-[acp] <=> Tetradecanoyl-[acp]. Tetradecanoyl-[acp] + NAD+ <=> trans-Tetradec-2-enoyl-[acp] + NADH + H+ (R04966, EC 1.3.1.9). Catalysed by enoyl-[acyl-carrier protein] reductase I: H9I45_16215; enoyl-[acyl-carrier protein] reductase / trans-2-enoyl-CoA reductase (NAD+): H9I45_16085; enoyl-[acyl-carrier protein] reductase II: H9I45_01670. Alternatively: Tetradecanoyl-[acp] + NADP+ <=> trans-Tetradec-2-enoyl-[acp] + NADPH + H+ (R04967, EC 1.3.1.10). Catalysed by enoyl-[acyl-carrier protein] reductase I: H9I45_16215.
Step 25: Tetradecanoyl-[acp] + Malonyl-[acyl-carrier protein] => 3-Oxohexadecanoyl-[acp]. Tetradecanoyl-[acp] + Malonyl-[acyl-carrier protein] <=> 3-Oxohexadecanoyl-[acp] + CO2 + Acyl-carrier protein (R04968, EC 2.3.1.179, 2.3.1.41). Catalysed by 3-oxoacyl-[acyl-carrier-protein] synthase I: H9I45_10390; 3-oxoacyl-[acyl-carrier-protein] synthase II: fabF.
Step 26: 3-Oxohexadecanoyl-[acp] <=> (3R)-3-Hydroxypalmitoyl-[acyl-carrier protein]. (3R)-3-Hydroxypalmitoyl-[acyl-carrier protein] + NADP+ <=> 3-Oxohexadecanoyl-[acp] + NADPH + H+ (R04543, EC 1.1.1.100). Catalysed by 3-oxoacyl-[acyl-carrier protein] reductase: H9I45_00465, fabG, H9I45_06115, H9I45_07170.
Step 27: (3R)-3-Hydroxypalmitoyl-[acyl-carrier protein] <=> trans-Hexadec-2-enoyl-[acp]. (3R)-3-Hydroxypalmitoyl-[acyl-carrier protein] <=> trans-Hexadec-2-enoyl-[acp] + H2O (R04544, EC 4.2.1.59). Catalysed by 3-hydroxyacyl-[acyl-carrier-protein] dehydratase: H9I45_10395; UDP-3-O-[3-hydroxymyristoyl] N-acetylglucosamine deacetylase / 3-hydroxyacyl-[acyl-carrier-protein] dehydratase: H9I45_03130.
Step 28: trans-Hexadec-2-enoyl-[acp] <=> Hexadecanoyl-[acp]. Hexadecanoyl-[acp] + NAD+ <=> trans-Hexadec-2-enoyl-[acp] + NADH + H+ (R04969, EC 1.3.1.9). Catalysed by enoyl-[acyl-carrier protein] reductase I: H9I45_16215; enoyl-[acyl-carrier protein] reductase / trans-2-enoyl-CoA reductase (NAD+): H9I45_16085; enoyl-[acyl-carrier protein] reductase II: H9I45_01670. Alternatively: Hexadecanoyl-[acp] + NADP+ <=> trans-Hexadec-2-enoyl-[acp] + NADPH + H+ (R04970, EC 1.3.1.10). Catalysed by enoyl-[acyl-carrier protein] reductase I: H9I45_16215.

Fatty acid biosynthesis, initiation (module M00082, complete in this genome)
Step 1: Acetyl-CoA <=> Malonyl-CoA. ATP + Acetyl-CoA + HCO3- <=> ADP + Orthophosphate + Malonyl-CoA (R00742, EC 6.4.1.2). Catalysed by acetyl-CoA carboxylase, biotin carboxylase subunit: accC (H9I45_08970); acetyl-CoA carboxylase carboxyl transferase subunit alpha: H9I45_00410; acetyl-CoA carboxylase carboxyl transferase subunit beta: accD (H9I45_09110); acetyl-CoA carboxylase biotin carboxyl carrier protein: accB (H9I45_08975).
Step 2: Malonyl-CoA => Malonyl-[acyl-carrier protein]. Malonyl-CoA + Acyl-carrier protein <=> CoA + Malonyl-[acyl-carrier protein] (R01626, EC 2.3.1.39). Catalysed by [acyl-carrier-protein] S-malonyltransferase: fabD (H9I45_13780).
Step 3: From the substrate of step 1: Acetyl-CoA => Acetyl-[acyl-carrier protein]. Reaction R01624. No gene is listed for this step.
Step 4: Acetyl-[acyl-carrier protein] + Malonyl-[acyl-carrier protein] => Acetoacetyl-[acp]. Reaction R04355 (H9I45_10390, fabF), as in step 1 of module M00083.
Alternative to steps 3-4: Acetyl-CoA + Malonyl-[acyl-carrier protein] => Acetoacetyl-[acp]. Acetyl-CoA + Malonyl-[acyl-carrier protein] <=> Acetoacetyl-[acp] + CoA + CO2 (R10707, EC 2.3.1.180). Catalysed by 3-oxoacyl-[acyl-carrier-protein] synthase III: H9I45_06300, H9I45_08980, H9I45_14585.

Further reactions
Hexadecanoic acid => Palmitoyl-CoA. ATP + Hexadecanoic acid + CoA <=> AMP + Palmitoyl-CoA + Diphosphate (R01280, EC 6.2.1.3). Catalysed by long-chain-fatty-acid---CoA ligase: H9I45_00995, H9I45_01000.
Acyl-[acyl-carrier protein] + Malonyl-[acyl-carrier protein] => 3-Oxoacyl-[acyl-carrier protein]. Acyl-[acyl-carrier protein] + Malonyl-[acyl-carrier protein] <=> 3-Oxoacyl-[acyl-carrier protein] + CO2 + Acyl-carrier protein (R02768, EC 2.3.1.179, 2.3.1.41). Catalysed by 3-oxoacyl-[acyl-carrier-protein] synthase I: H9I45_10390; 3-oxoacyl-[acyl-carrier-protein] synthase II: fabF.
3-Oxoacyl-[acyl-carrier protein] <=> (3R)-3-Hydroxyacyl-[acyl-carrier protein]. (3R)-3-Hydroxyacyl-[acyl-carrier protein] + NADP+ <=> 3-Oxoacyl-[acyl-carrier protein] + NADPH + H+ (R02767, EC 1.1.1.100). Catalysed by 3-oxoacyl-[acyl-carrier protein] reductase: H9I45_00465, fabG, H9I45_06115, H9I45_07170.
(3R)-3-Hydroxyacyl-[acyl-carrier protein] <=> trans-2,3-Dehydroacyl-[acyl-carrier protein]. (3R)-3-Hydroxyacyl-[acyl-carrier protein] <=> trans-2,3-Dehydroacyl-[acyl-carrier protein] + H2O (R10208, EC 4.2.1.59). Catalysed by 3-hydroxyacyl-[acyl-carrier-protein] dehydratase: H9I45_10395; UDP-3-O-[3-hydroxymyristoyl] N-acetylglucosamine deacetylase / 3-hydroxyacyl-[acyl-carrier-protein] dehydratase: H9I45_03130.
trans-2,3-Dehydroacyl-[acyl-carrier protein] <=> Acyl-[acyl-carrier protein]. Acyl-[acyl-carrier protein] + NAD+ <=> trans-2,3-Dehydroacyl-[acyl-carrier protein] + NADH + H+ (R01403, EC 1.3.1.9). Catalysed by enoyl-[acyl-carrier protein] reductase I: H9I45_16215; enoyl-[acyl-carrier protein] reductase / trans-2-enoyl-CoA reductase (NAD+): H9I45_16085; enoyl-[acyl-carrier protein] reductase II: H9I45_01670.
trans-2,3-Dehydroacyl-[acyl-carrier protein] <=> Acyl-[acyl-carrier protein]. Acyl-[acyl-carrier protein] + NADP+ <=> trans-2,3-Dehydroacyl-[acyl-carrier protein] + NADPH + H+ (R01404, EC 1.3.1.10). Catalysed by enoyl-[acyl-carrier protein] reductase I: H9I45_16215.
Hexadecanoyl-[acp] + Malonyl-[acyl-carrier protein] => 3-Oxostearoyl-[acp]. Hexadecanoyl-[acp] + Malonyl-[acyl-carrier protein] <=> 3-Oxostearoyl-[acp] + Acyl-carrier protein + CO2 (R07762, EC 2.3.1.179, 2.3.1.41). Catalysed by 3-oxoacyl-[acyl-carrier-protein] synthase I: H9I45_10390; 3-oxoacyl-[acyl-carrier-protein] synthase II: fabF.
3-Oxostearoyl-[acp] <=> (3R)-3-Hydroxyoctadecanoyl-[acyl-carrier protein]. 3-Oxostearoyl-[acp] + NADPH + H+ <=> (3R)-3-Hydroxyoctadecanoyl-[acyl-carrier protein] + NADP+ (R07763, EC 1.1.1.100). Catalysed by 3-oxoacyl-[acyl-carrier protein] reductase: H9I45_00465, fabG, H9I45_06115, H9I45_07170.
(3R)-3-Hydroxyoctadecanoyl-[acyl-carrier protein] <=> (2E)-Octadecenoyl-[acp]. (3R)-3-Hydroxyoctadecanoyl-[acyl-carrier protein] <=> (2E)-Octadecenoyl-[acp] + H2O (R07764, EC 2.3.1.-, 4.2.1.-). Catalysed by 3-hydroxyacyl-[acyl-carrier-protein] dehydratase: H9I45_10395.
(2E)-Octadecenoyl-[acp] <=> Octadecanoyl-[acyl-carrier protein]. (2E)-Octadecenoyl-[acp] + NADH + H+ <=> Octadecanoyl-[acyl-carrier protein] + NAD+ (R07765, EC 1.3.1.9). Catalysed by enoyl-[acyl-carrier protein] reductase I: H9I45_16215; enoyl-[acyl-carrier protein] reductase II: H9I45_01670.
Octadecanoyl-[acyl-carrier protein] => Oleoyl-[acyl-carrier protein]. Octadecanoyl-[acyl-carrier protein] + 2 Reduced ferredoxin + Oxygen + 2 H+ <=> Oleoyl-[acyl-carrier protein] + 2 Oxidized ferredoxin + 2 H2O (R03370, EC 1.14.19.2). Catalysed by acyl-[acyl-carrier protein] desaturase: H9I45_12110.
Hexadecanoyl-[acp] => Hexadecenoyl-[acyl-carrier protein]. Hexadecanoyl-[acp] + 2 Reduced ferredoxin + Oxygen + 2 H+ <=> Hexadecenoyl-[acyl-carrier protein] + 2 Oxidized ferredoxin + 2 H2O (R08161, EC 1.14.19.2). Catalysed by acyl-[acyl-carrier protein] desaturase: H9I45_12110.
Long-chain fatty acid => Long-chain acyl-CoA. ATP + Long-chain fatty acid + CoA <=> AMP + Diphosphate + Long-chain acyl-CoA (R00390, EC 6.2.1.3). Catalysed by long-chain-fatty-acid---CoA ligase: H9I45_00995, H9I45_01000.

Other genes on the map
H9I45_10385: acyl carrier protein [K02078]
H9I45_11095: acyl carrier protein [K02078]

Modules complete in this genome
beta-Oxidation, acyl-CoA synthesis (M00086)
Fatty acid biosynthesis, initiation (M00082)
Fatty acid biosynthesis, elongation (M00083)
